GDP-alpha-D-mannose biosynthesis in Klebsormidium nitens

Class: Nucleotide-sugar biosynthesis. Proteins placed by automatic annotation (unreviewed entries).

Sub-pathway: alpha-D-mannose 1-phosphate from D-fructose 6-phosphate
Step 1 of 2: mannose-6-phosphate isomerase (EC 5.3.1.8). Genes: KFL_001210110 (A0A1Y1I1U7)
  D-mannose 6-phosphate = D-fructose 6-phosphate [RHEA:12356]
Step 2 of 2: phosphomannomutase (EC 5.4.2.8). Genes: KFL_003380060 (A0A1Y1IDM3)
  alpha-D-mannose 1-phosphate = D-mannose 6-phosphate [RHEA:11140]

Not placed at a step:
Other members. Genes: KFL_008460020 (A0A1Y1IM91)
